Adrenoceptors

Organism: Rattus norvegicus
Source: Reactome R-RNO-390696

Inferred computationally, by protein orthology, from the curated human pathway; names of forms and residue numbers follow that pathway's proteins.

Part of: Amine ligand-binding receptors

PMID: 7938162

Steps, following the curated links (steps without a link are placed after those that make their inputs):

Step 1: β3-agonists bind ADRB3
Reaction: β3-agonists [extracellular region] + ADRB3 [plasma membrane] → β3-agonists:ADBR3 [plasma membrane]
Where:
  β3-agonists = any of mirabegron, solabegron, vibegron
  mirabegron = mirabegron [Guide to Pharmacology:7445]
  solabegron = solabegron [Guide to Pharmacology:9512]
  vibegron = vibegron [Guide to Pharmacology:10100]
  β3-agonists:ADBR3 = complex of β3-agonists, ADRB3
PMID: 24890609, 29752752, 23148172, 23458471, 19786030, 23692526, 26709102, 22384458, 29366513, 27965369, 16480771
Next: step 2

Step 2: ADRB3 bind ADR,NAd
Reaction: ADR, NAd [extracellular region] + ADRB3 [plasma membrane] → ADRB3:ADR,NAd [plasma membrane]
Activators (+): β3-agonists:ADBR3 [plasma membrane]
Inhibitors (-): ADRB1,2,3:β-blockers [plasma membrane]
Where:
  ADR, NAd = any of ADR, NAd
  ADR = (R)-adrenaline(1+)
  NAd = (R)-noradrenaline(1+)
  ADRB3:ADR,NAd = complex of ADR, NAd, ADRB3
  ADRB1,2,3:β-blockers = complex of β-blockers, ADRB1,2,3
  β-blockers = any of carvedilol, metoprolol, propranolol, acebutolol, atenolol, betaxolol, bupranolol, esmolol, labetalol, levobetaxolol, levobunolol, nadolol, nebivolol, sotalol, pindolol, cicloprolol, practolol
  carvedilol = carvedilol [Guide to Pharmacology:551]
  metoprolol = metoprolol [Guide to Pharmacology:553]
  propranolol = propranolol [Guide to Pharmacology:564]
  acebutolol = acebutolol [Guide to Pharmacology:7107]
  atenolol = atenolol [Guide to Pharmacology:548]
  betaxolol = betaxolol [Guide to Pharmacology:549]
  bupranolol = bupranolol [Guide to Pharmacology:550]
  esmolol = esmolol [Guide to Pharmacology:7178]
  labetalol = labetalol [Guide to Pharmacology:7207]
  levobetaxolol = levobetaxolol [Guide to Pharmacology:8035]
  levobunolol = levobunolol [Guide to Pharmacology:570]
  nadolol = nadolol [Guide to Pharmacology:554]
  nebivolol = nebivolol [Guide to Pharmacology:7246]
  sotalol = sotalol [Guide to Pharmacology:7297]
  pindolol = pindolol [Guide to Pharmacology:91]
  cicloprolol = cicloprolol [Guide to Pharmacology:552]
  practolol = practolol [Guide to Pharmacology:555]
  ADRB1,2,3 = any of ADRB1, ADRB2, ADRB3
PMID: 3025863, 12106601, 25589262, 2825170, 2570461

Step 3: β1-agonists bind ADRB1
Reaction: ADRB1 [plasma membrane] + β1-agonists [extracellular region] → β1-agonists:ADBR1 [plasma membrane]
Where:
  β1-agonists = any of denopamine, prenalterol, xamoterol
  denopamine = denopamine [Guide to Pharmacology:534]
  prenalterol = prenalterol [Guide to Pharmacology:537]
  xamoterol = xamoterol [Guide to Pharmacology:538]
  β1-agonists:ADBR1 = complex of ADRB1, β1-agonists
PMID: 2572251, 6653650, 10531390, 7902433, 2859252
Next: step 5

Step 4: β1,2-agonists bind ADRB1,2
Reaction: β1,2-agonists [extracellular region] + ADRB1,2 [plasma membrane] → β1,2-agonists:ADBR1,2 [plasma membrane]
Where:
  β1,2-agonists = any of arformoterol, dobutamine, indacaterol, isoprenaline, abediterol
  arformoterol = arformoterol [Guide to Pharmacology:7479]
  dobutamine = dobutamine [Guide to Pharmacology:535]
  indacaterol = indacaterol [Guide to Pharmacology:7455]
  isoprenaline = isoprenaline [Guide to Pharmacology:536]
  abediterol = abediterol [Guide to Pharmacology:9326]
  ADRB1,2 = any of ADRB1, ADRB2
  β1,2-agonists:ADBR1,2 = complex of β1,2-agonists, ADRB1,2
PMID: 24641588, 27439370, 11794169, 29340539, 18768573, 22588259, 17251236, 28971615, 10531390, 12428542
Next: step 6, step 5

Step 5: ADRB1 bind ADR,NAd
Reaction: ADR, NAd [extracellular region] + ADRB1 [plasma membrane] → ADRB1:ADR,NAd [plasma membrane]
Activators (+): β1-agonists:ADBR1 [plasma membrane] | β1,2-agonists:ADBR1,2 [plasma membrane]
Inhibitors (-): ADRB1,2,3:β-blockers [plasma membrane]
Where:
  ADRB1:ADR,NAd = complex of ADR, NAd, ADRB1
PMID: 3025863, 12106601, 25589262, 2825170, 2570461
Leads on, in another pathway, to: GRKs bind ADRB2:Catecholamine (in G alpha (s) signalling events)

Step 6: ADRB2 bind ADR,NAd
Reaction: ADR, NAd [extracellular region] + ADRB2 [plasma membrane] → ADRB2:ADR,NAd [plasma membrane]
Activators (+): β1,2-agonists:ADBR1,2 [plasma membrane]
Inhibitors (-): ADRB1,2,3:β-blockers [plasma membrane]
Where:
  ADRB2:ADR,NAd = complex of ADR, NAd, ADRB2
PMID: 3025863, 12106601, 25589262, 2825170, 2570461

Step 7: α1-agonists bind ADRA1A,B,D
Reaction: α1-agonists [extracellular region] + ADRA1A,B,D [plasma membrane] → α1-agonists:ADRA1A,B,D [plasma membrane]
Where:
  α1-agonists = any of A61603, NS-49, methoxamine, oxymetazoline, phenylephrine, dabuzalgron
  A61603 = A61603 [Guide to Pharmacology:480]
  NS-49 = NS-49 [Guide to Pharmacology:481]
  methoxamine = methoxamine [Guide to Pharmacology:483]
  oxymetazoline = oxymetazoline [Guide to Pharmacology:124]
  phenylephrine = phenylephrine [Guide to Pharmacology:485]
  dabuzalgron = dabuzalgron [Guide to Pharmacology:3469]
  ADRA1A,B,D = any of ADRA1A, ADRA1B, ADRA1D
  α1-agonists:ADRA1A,B,D = complex of α1-agonists, ADRA1A,B,D
PMID: 19761933, 3057328, 8564227, 7507588, 24024968, 10433504, 19919991, 26267590, 12808484, 17052695, 21118696, 7661519, 3950497, 25198173
Next: step 8

Step 8: ADRA1A,B,D bind ADR,NAd
Reaction: ADR, NAd [extracellular region] + ADRA1A,B,D [plasma membrane] → ADRA1A,B,D:ADR,NAd [plasma membrane]
Activators (+): α1-agonists:ADRA1A,B,D [plasma membrane]
Inhibitors (-): α1-antagonists:ADRA1A,B,D [plasma membrane]
Where:
  ADRA1A,B,D:ADR,NAd = complex of ADR, NAd, ADRA1A,B,D
  α1-antagonists:ADRA1A,B,D = complex of α1-antagonists, ADRA1A,B,D
  α1-antagonists = any of prazosin, doxazosin, terazosin
  prazosin = prazosin [Guide to Pharmacology:503]
  doxazosin = doxazosin [Guide to Pharmacology:7170]
  terazosin = terazosin [Guide to Pharmacology:7302]
PMID: 1328250, 8396931, 7746284

Step 9: α1-antagonists bind ADRA1A,B,D
Reaction: α1-antagonists [extracellular region] + ADRA1A,B,D [plasma membrane] → α1-antagonists:ADRA1A,B,D [plasma membrane]
PMID: 1980236, 7571220, 10566569, 26245042, 11799347, 7520053, 2939870, 1105489, 7923316, 1096120, 28755207, 8607227, 10732660

Step 10: β-blockers bind ADRB1,2,3
Reaction: β-blockers [extracellular region] + ADRB1,2,3 [plasma membrane] → ADRB1,2,3:β-blockers [plasma membrane]
PMID: 18505576, 1681809, 10443129, 9373479, 15184840, 10047618, 15587108, 2565296, 10376614, 2202584, 6143849, 6310529, 17661735, 15655528, 6133267, 2688391, 14132613, 12795776, 20871122, 28400472, 2859780, 2202853, 4956181, 3756977, 1347258, 3993535, 19668496, 240481

Step 11: ADRA2A,B,C bind ADR,NAd
Reaction: ADR, NAd [extracellular region] + ADRA2A,B,C [plasma membrane] → ADRA2A,B,C:ADR,NAd [plasma membrane]
Where:
  ADRA2A,B,C = any of ADRA2A, ADRA2B, ADRA2C
  ADRA2A,B,C:ADR,NAd = complex of ADR, NAd, ADRA2A,B,C
PMID: 8396931, 2823383, 2172775

Step 12: α2-agonists bind ADRA2A,B,C
Reaction: α2-agonists [extracellular region] + ADRA2A,B,C [plasma membrane] → α2-agonists:ADRA2A,B,C [plasma membrane]
Where:
  α2-agonists = any of apraclonidine, brimonidine, clonidine, dexmedetomidine, guanabenz, guanfacine
  apraclonidine = apraclonidine [Guide to Pharmacology:7117]
  brimonidine = brimonidine [Guide to Pharmacology:520]
  clonidine = clonidine [Guide to Pharmacology:516]
  dexmedetomidine = dexmedetomidine [Guide to Pharmacology:521]
  guanabenz = guanabenz [Guide to Pharmacology:5443]
  guanfacine = guanfacine [Guide to Pharmacology:522]
  α2-agonists:ADRA2A,B,C = complex of α2-agonists, ADRA2A,B,C
PMID: 30238227, 8025531, 10321720, 28017248, 3519177, 3281788, 9605427, 10482088, 28526145, 3863531, 20331927, 29680880, 28915286, 6994778, 28125624, 27254403, 6104975, 7037502, 28431598, 25750484, 25768246, 18167175, 29958125, 6148891, 28500634, 15338124, 10215710, 21384091, 29944175

Participating genes (9): Adra1a, Adra1b, Adra1d, Adra2a, Adra2b, Adra2c, Adrb1, Adrb2, Adrb3